lipid IVA biosynthesis

Organism: Zea mays Ki11
Source: MaizeGDB_E2P2_Ki11 E2P2 pathway table (computationally predicted pathway/genome database)

Steps:
1. UDP-N-acetyl-α-D-glucosamine + a (3R)-3-hydroxytetradecanoyl-[acp] => UDP-3-O-[(3R)-3-hydroxymyristoyl]-N-acetyl-α-D-glucosamine + a soluble [acyl-carrier protein] (EC 2.3.1.129; UDPNACETYLGLUCOSAMACYLTRANS-RXN)
   enzyme: acyl-[acyl-carrier-protein]--UDP-N-acetylglucosamine O-acyltransferase, encoded by Zm00030ab364170
2. UDP-3-O-[(3R)-3-hydroxymyristoyl]-N-acetyl-α-D-glucosamine + H2O => UDP-3-O-[(3R)-3-hydroxymyristoyl]-α-D-glucosamine + acetate (EC 3.5.1.108; UDPACYLGLCNACDEACETYL-RXN)
   enzyme: UDP-3-O-acyl-N-acetylglucosamine deacetylase, encoded by Zm00030ab009580
3. a (3R)-3-hydroxytetradecanoyl-[acp] + UDP-3-O-[(3R)-3-hydroxymyristoyl]-α-D-glucosamine => UDP-2-N,3-O-bis[(3R)-3-hydroxytetradecanoyl]-α-D-glucosamine + a soluble [acyl-carrier protein] + H+ (EC 2.3.1.191; UDPHYDROXYMYRGLUCOSAMNACETYLTRANS-RXN)
   enzyme: UDP-3-O-(3-hydroxymyristoyl)glucosamine N-acyltransferase, encoded by Zm00030ab307910
4. H2O + UDP-2-N,3-O-bis[(3R)-3-hydroxytetradecanoyl]-α-D-glucosamine => 2 H+ + lipid X (E. coli) + UMP (EC 3.6.1.54; LIPIDXSYNTHESIS-RXN)
   no enzyme is linked to this step in the database
5. lipid X (E. coli) + UDP-2-N,3-O-bis[(3R)-3-hydroxytetradecanoyl]-α-D-glucosamine => lipid A disaccharide (E. coli) + UDP + H+ (EC 2.4.1.182; LIPIDADISACCHARIDESYNTH-RXN)
   enzyme: lipid-A-disaccharide synthase, encoded by Zm00030ab153360
6. lipid A disaccharide (E. coli) + ATP => lipid IVA (E. coli) + ADP + H+ (EC 2.7.1.130; TETRAACYLDISACC4KIN-RXN)
   enzyme: tetraacyldisaccharide 4'-kinase, encoded by Zm00030ab030910

Genes (5): Zm00030ab364170, Zm00030ab009580, Zm00030ab307910, Zm00030ab153360, Zm00030ab030910

Identifier: NAGLIPASYN-PWY
Synonyms: lipid-A-precursor biosynthesis (E. coli)
Pathway class: Lipid IVA Biosynthesis
Linked pathways: UDP-N-acetyl-α-D-glucosamine -> UDP-N-acetyl-D-glucosamine biosynthesis I; lipid IVA (E. coli) -> Kdo transfer to lipid IVA I; a (3R)-3-hydroxytetradecanoyl-[acp] -> palmitate biosynthesis II (bacteria and plants)
Evidence in the reference record: experimental

Summary (from the reference record of this pathway):
Lipid A is a major cell envelop component of Gram-negative bacteria. There is no evidence of existence of lipid A in plants. However many gene homologous of the pathway have been identified from the Arabidopsis genome. It suggests that plants may use a similar pathway in synthesizing structural-similar compounds.
